# External stimuli response > pathogen > effector-triggered immunity (ETI) network > TNL-mediated effector-triggered immunity > regulatory protein (ADR)

Organism: Solanum lycopersicum
Source: MapMan bin assignment (MapMan store resource 539)

Genes assigned to this bin (1):
- LOC101264419 (probable disease resistance protein At4g33300)

Identifier: 26.9.2.1.2
Parent bin: External stimuli response > pathogen > effector-triggered immunity (ETI) network > TNL-mediated effector-triggered immunity
